Organism: Arabidopsis thaliana
Source: MapMan bin assignment (Mercator4 X4, Ensembl Plants 39)

Genes assigned to this bin (1):
- AT1G01880 (5'-3' exonuclease family protein)

MapMan bin: Cell cycle > mitosis and meiosis > meiotic recombination > meiotic crossover > class II interference-insensitive crossover pathway > GEN1 Holliday junction resolvase
Identifier: 13.3.6.5.2.3
Parent bin: Cell cycle > mitosis and meiosis > meiotic recombination > meiotic crossover > class II interference-insensitive crossover pathway
